biotin biosynthesis from 8-amino-7-oxononanoate I

Organism: Zea mays Oh7B
Source: MaizeGDB_E2P2_Oh7B E2P2 pathway table (computationally predicted pathway/genome database)

Reactions in order:
1. S-adenosyl-L-methionine + (8S)-8-amino-7-oxononanoate <=> S-adenosyl-4-methylsulfanyl-2-oxobutanoate + (7R,8S)-diaminononanoate (EC 2.6.1.62; DAPASYN-RXN)
   enzyme: adenosylmethionine--8-amino-7-oxononanoate transaminase, encoded by Zm00038ab222850, Zm00038ab422620
2. (7R,8S)-diaminononanoate + CO2 + ATP => dethiobiotin + phosphate + ADP + 3 H+ (EC 6.3.3.3; DETHIOBIOTIN-SYN-RXN)
   enzyme: dethiobiotin synthase, encoded by Zm00038ab222850, Zm00038ab422620
3. 2 S-adenosyl-L-methionine + a sulfurated [sulfur carrier] + dethiobiotin + 2 reduced [2Fe-2S] ferredoxin => an unsulfurated [sulfur carrier] + biotin + 2 5'-deoxyadenosine + 2 L-methionine + 2 oxidized [2Fe-2S] ferredoxin (EC 2.8.1.6; 2.8.1.6-RXN)
   enzyme: biotin synthase, encoded by Zm00038ab038330, Zm00038ab104940, Zm00038ab201290, Zm00038ab206860, Zm00038ab206870, Zm00038ab284910, Zm00038ab292320, Zm00038ab317350, Zm00038ab326030, Zm00038ab389910, Zm00038ab398170

Genes (13): Zm00038ab222850, Zm00038ab422620, Zm00038ab038330, Zm00038ab104940, Zm00038ab201290, Zm00038ab206860, Zm00038ab206870, Zm00038ab284910, Zm00038ab292320, Zm00038ab317350, Zm00038ab326030, Zm00038ab389910, Zm00038ab398170

Identifier: PWY0-1507
Synonyms: biotin biosynthesis from 7-keto-8-aminopelargonate
Pathway class: Biotin Biosynthesis
Linked pathways: (8S)-8-amino-7-oxononanoate -> 8-amino-7-oxononanoate biosynthesis I; (8S)-8-amino-7-oxononanoate -> 8-amino-7-oxononanoate biosynthesis I
Evidence in the reference record: experimental

Summary (from the reference record of this pathway):
General information: biotin is a water soluble, heterocyclic cofactor for a small number of enzymes that facilitate the transfer of CO2 during carboxylation, decarboxylation and transcarboxylation reactions involved in fatty acid and carbohydrate metabolism [PMID 11706201, 15012185]. The biotin-requiring enzymes identified so far (including acetyl-CoA carboxylase, CPLX-6021, propionyl-CoA carboxylase, and pyruvate carboxylase) play essential roles in cell metabolism [PMID 8676868]. Biotin may also have functions in metabolism other than its mere catalytic role as an enzyme cofactor. It has been shown that biotin also carries out non-catalytic functions in the expression of methylcrotonyl-CoA carboxylase in Arabidopsis biotin-auxotroph mutants, by modulating and regulating gene expression [PMID 12644697]. Biotin biosynthesis is found in plants, bacteria (see BIOTIN-SYNTHESIS-PWY) and certain fungi. Although animals and most fungi cannot synthesize their own biotin, a daily intake is required for normal growth and development [PMID 11322938]. The biotin biosynthetic pathway has been explored in detail in bacteria (BIOTIN-SYNTHESIS-PWY). The ongoing success in sequencing whole genomes from other organisms has provided evidence that the general steps in bacterial biotin synthesis are conserved in plants [PMID 11322938]. About this pathway: The biotin pathway has been investigated using biotin-auxotroph mutants of bacteria and Arabidopsis thaliana. In Arabidopsis it could be shown that two enzymes correspond to certain mutations bio1 which has been shown to encode the biotin biosynthetic enzyme 7, 8-diaminopelargonic acid aminotransferase [PMID 8676868] and bio2 which encodes for the biotin synthase [PMID 8680961]. Biotin synthase is regarded as a key enzyme of the pathway. Despite of extensive studies the catalytic mechanism of this last step remains enigmatic and all the components involved in the reaction are not known yet. The reaction involves the insertion of a sulfur atom between the C 6 and C 9 of the imidazolidone ring of dethiobiotin and requires S-adenosyl-methionine (AdoMet) and a physiological reduction system to assemble the thiophene ring of biotin [PMID 0009501126]. During the reaction a radical species is generated by the reductive cleavage of AdoMet to introduce sulfur into dethiobiotin [PMID 11322938, 12714594]. The source of the sulfur in plants is not yet established but it has been proposed that biotin synthase itself may act as immediate sulfur donor hence proposing that biotin synthase is a reactant as well as a catalyst [PMID 9920791]. However, the biotin synthase activity could be clearly demonstrated in Arabidopsis utilizing the synthase and accessory proteins from E. coli [PMID 11706201]. It has been shown that mitochondrial components are necessary for the function of the enzyme, acting similar to the flavodoxin reduction system found in E. coli. The mitochondrial components identified were adrenodoxin, adrenodoxin reductase and cystein desulfurase (Nfs1) which proved to be essential for the plant biotin synthase reaction and accommodates the cellular location of the enzyme [PMID 12714594]. While the plant pathway is very similar to the bacterial one, a stable intermediate (9-mercaptodethiobiotin) was identified from cell cultures of lavender which differs from the pathway found in bacterial cells [PMID 8223585]. This compound is involved in the last step in biotin biosynthesis. The reaction, catalyzed by biotin synthase, is very complex and not yet fully understood. Furthermore, biotin synthase is the only enzyme of the pathway which has been investigated in plants on the molecular level [PMID 8680961, 9428635, 11706201, 12714594]. The enzyme catalyzing the first committed step of the biotin biosynthesis, i.e. 8-amino-7-oxononanoate synthase (AtbioF) is localised in the cytosol and not in the mitochondrium as is the last enzyme of the pathway biotin synthase. That strongly indicates that this pathway is compartimentalized which is also in contrast to the bacterial variant [PMID 16299174]. This complex spatial organization of biotin metabolism is comparable to the tetrahydrofolate biosynthesis (tetrahydrofolate biosynthesis II), another vitamin synthesized only by plants and microorganisms.
